A KEGG organism pathway
Organism: Microtus oregoni (creeping vole) (Eukaryotes > Animals > Mammals > Rodents)
The steps and any description are KEGG's general ones. This genome's genes are matched to them by orthology.

## Interactions and regulation (reference wiring, genes placed by orthology)
  Fjx1 inhibits Dchs2/Dchs1.
  Dchs2/Dchs1 binds Fat4.
  121461189 [CSNK1E] activates Fat4 by phosphorylation.
  Lix1l activates Fat4.
  Llgl2/Llgl1 inhibits Prkci.
  Prkci indirectly activates Rassf4/Rassf2.
  Rassf4/Rassf2 inhibits Stk3.
  Stk3 activates Lats2/Lats1 and Mob1a/Mob1b by phosphorylation.
  Lats2/Lats1 inhibits Yap1 by phosphorylation.
  121432295 [ACTB_G1] group (121432295 [ACTB_G1], 121444092 [ACTB_G1], 121444606 [ACTB_G1], 121445957 [ACTB_G1], 121464249 [ACTB_G1], 121464845 [ACTB_G1], 121465257 [ACTB_G1]) indirectly inhibits Lats2/Lats1.
  121441733 [RERE]/121447913 [RERE] binds Fat4.
  Fjx1 activates Fat4.
  Tp63 activates Stk3.
  Mapk10/Mapk8/Mapk9 indirectly inhibits Lats2/Lats1.
  121436439 [NF2] binds Wwc1.
  121436439 [NF2] activates Sav1.
  Wwc1 activates Sav1.
  The complex of Yap1 + Tead3 group (Tead3, Tead4, Tead2, Tead1) induces expression of Ccne1/Ccne2, Myc, Wwc1, Fjx1, Crb1/Crb2 and Wnt1.
  Crb1/Crb2 binds Crb1/Crb2.
  Ajuba/Wtip/Limd1 inhibits Sav1 and Lats2/Lats1.
  Llgl2/Llgl1 indirectly inhibits Yap1.
  The complex of Tshz1/Tshz3/Tshz2 + Yap1 induces expression of Myc.

## Genes
  Wnt1 (121441513): proto-oncogene Wnt-1 [K03209]
  Ppp2r1b (121438281): serine/threonine-protein phosphatase 2A 65 kDa regulatory subunit A beta isoform isoform X1 [K03456]
  Ppp2r1a (121449197): serine/threonine-protein phosphatase 2A 65 kDa regulatory subunit A alpha isoform [K03456]
  Pard3 (121446866): partitioning defective 3 homolog isoform X1 [K04237]
  Ppp2r2c (121436473): protein phosphatase 2, regulatory subunit B, gamma isoform X1 [K04354]
  121442259: serine/threonine-protein phosphatase 2A 55 kDa regulatory subunit B beta isoform isoform X1 [K04354]
  121453633: serine/threonine-protein phosphatase 2A 55 kDa regulatory subunit B beta isoform isoform X1 [K04354]
  Ppp2r2a (121457440): serine/threonine-protein phosphatase 2A 55 kDa regulatory subunit B alpha isoform [K04354]
  Ppp2r2d (121457507): serine/threonine-protein phosphatase 2A 55 kDa regulatory subunit B delta isoform isoform X1 [K04354]
  121458392: serine/threonine-protein phosphatase 2A 55 kDa regulatory subunit B delta isoform-like [K04354]
  Myc (121461531): myc proto-oncogene protein [K04377]
  Ppp2ca (121457153): serine/threonine-protein phosphatase 2A catalytic subunit alpha isoform [K04382; EC 3.1.3.16]
  Ppp2cb (121462294): serine/threonine-protein phosphatase 2A catalytic subunit beta isoform isoform X1 [K04382; EC 3.1.3.16]
  Stk3 (121437693): serine/threonine kinase 3 [K04412]
  Mapk10 (121440925): mitogen-activated protein kinase 10 isoform X1 [K04440; EC 2.7.11.24]
  Mapk8 (121455025): mitogen-activated protein kinase 8 isoform X1 [K04440; EC 2.7.11.24]
  Mapk9 (121456117): mitogen-activated protein kinase 9 isoform X1 [K04440; EC 2.7.11.24]
  Smad1 (121455828): mothers against decapentaplegic homolog 1 [K04676]
  121441733: arginine-glutamic acid dipeptide repeats protein isoform X1 [K05628]
  121447913: arginine-glutamic acid dipeptide repeats protein isoform X1 [K05628]
  121432295: actin, cytoplasmic 1-like [K05692]
  121444092: actin, cytoplasmic 2 [K05692]
  121444606: actin, cytoplasmic 2 [K05692]
  121445957: actin, cytoplasmic 1 [K05692]
  121464249: actin, cytoplasmic 1-like [K05692]
  121464845: actin, cytoplasmic 1 [K05692]
  121465257: actin, cytoplasmic 2-like [K05692]
  Prkci (121452820): protein kinase C iota type [K06069; EC 2.7.11.13]
  Pals1 (121452254): MAGUK p55 subfamily member 5 isoform X1 [K06091]
  Pard6g (121440114): partitioning defective 6 homolog gamma [K06093]
  Pard6a (121447227): partitioning defective 6 homolog alpha isoform X1 [K06093]
  Pard6b (121460470): partitioning defective 6 homolog beta [K06093]
  Llgl2 (121436215): LLGL scribble cell polarity complex component 2 isoform X1 [K06094]
  Llgl1 (121457164): lethal(2) giant larvae protein homolog 1 [K06094]
  Mpdz (121448026): multiple PDZ domain protein [K06095]
  Ccne1 (121443216): G1/S-specific cyclin-E1 [K06626]
  Ccne2 (121451458): G1/S-specific cyclin-E2 [K06626]
  121444564: 14-3-3 protein epsilon [K06630]
  Ywhae (121456736): 14-3-3 protein epsilon isoform X1 [K06630]
  Mob1a (121438825): MOB kinase activator 1 [K06685]
  Mob1b (121460794): MOB kinase activator 1 [K06685]
  Lats2 (121434963): serine/threonine-protein kinase LATS1/2 [K08791; EC 2.7.11.1]
  Lats1 (121466292): serine/threonine-protein kinase LATS1/2 [K08791; EC 2.7.11.1]
  121461189: casein kinase 1, epsilon [K08960; EC 2.7.11.1]
  Tshz1 (121440126): teashirt homolog 1 isoform X1 [K09236]
  Tshz3 (121443222): teashirt homolog 3 [K09236]
  Tshz2 (121460129): teashirt homolog 2 isoform X1 [K09236]
  Tead3 (121435715): transcriptional enhancer factor TEF-5 [K09448]
  Tead4 (121440300): transcriptional enhancer factor TEF-3 isoform X1 [K09448]
  Tead2 (121446166): transcriptional enhancer factor TEF-4 [K09448]
  Tead1 (121457483): transcriptional enhancer factor TEF-1 isoform X1 [K09448]
  Rassf4 (121435125): Ras association domain-containing protein 2/4 [K09851]
  Rassf2 (121460269): Ras association domain-containing protein 2/4 [K09851]
  Tp63 (121464897): tumor protein 63 isoform X1 [K10149]
  Dlg1 (121461810): disks large homolog 1 isoform X1 [K12076]
  Scrib (121461215): protein scribble homolog isoform X1 [K16175]
  Ywhaq (121432459): 14-3-3 protein theta [K16197]
  Ywhaz (121437597): 14-3-3 protein zeta/delta [K16197]
  121438922: 14-3-3 protein theta [K16197]
  Ywhab (121460144): 14-3-3 protein beta/alpha [K16197]
  Dchs2 (121452707): protocadherin-23 [K16507]
  Dchs1 (121457526): protocadherin-16 [K16507]
  Fat4 (121452855): protocadherin Fat 4 isoform X1 [K16669]
  Lix1l (121437985): LIX1-like protein [K16673]
  Fjx1 (121465882): four-jointed box protein 1 [K16674]
  Zdhhc18 (121448195): palmitoyltransferase ZDHHC14/18 [K16675; EC 2.3.1.225]
  Zdhhc14 (121466369): palmitoyltransferase ZDHHC14/18 [K16675; EC 2.3.1.225]
  Lpp (121464860): lipoma-prefererred partner [K16676]
  Crb1 (121446476): protein crumbs [K16681]
  Crb2 (121463005): protein crumbs [K16681]
  Ajuba (121435139): LIM domain-containing protein [K16682]
  Wtip (121449539): LIM domain-containing protein [K16682]
  Limd1 (121464423): LIM domain-containing protein [K16682]
  121436439: merlin isoform X1 [K16684]
  Wwc1 (121463714): protein KIBRA [K16685]
  Sav1 (121452387): scaffold protein salvador [K16686]
  Yap1 (121451552): transcriptional coactivator YAP1 [K16687]
  Dlg5 (121435010): discs large protein 5 [K24050]

Name of this pathway: Hippo signaling pathway - fly - Microtus oregoni (creeping vole)
KEGG pathway morg04391
Class: Environmental Information Processing > Signal transduction
